Acetyl-CoA biosynthesis in Sinorhizobium medicae WSM419

Class: Metabolic intermediate biosynthesis. Proteins placed by automatic annotation (unreviewed entries).

Sub-pathway: acetyl-CoA from acetate
Step 1 of 2: acetate kinase (EC 2.7.2.1). Genes: ackA (Smed_4675, A6UIJ2)
  acetate + ATP = acetyl phosphate + ADP [RHEA:11352]
